Shoot gravitropism: development, growth, and architecture of shoot in response to gravity

Organism: Ananas comosus
Source: Plant Reactome R-ACO-9924422; GO: gravitropism (GO:0009630)

Inferred computationally, by protein orthology, from the curated rice pathway; names of forms and residue numbers follow that pathway's proteins.

Parent pathway: Gravitropism under normal or artificial gravity environments
Sub-pathways:
- Gravity sensing and statolith sedimentation
- Strigolactone signaling
- Strigolactone-mediated axillary bud dormancy and suppression of tillering
- Shoot (tiller) formation and regulation of tiller angle
- Regulation of lemma joint development and leaf angle by cytokinin

Genes (sub-pathways included) (20): Aco000213.1.path1, Aco001836.1.path1, Aco003777.1.path1, Aco010363.1.path1, Aco011534.1.path1, Aco012830.1.path1, Aco013181.1.path1, Aco018505.1.path1, Aco019567.1.path1, LOC109708337, LOC109709488, LOC109709593, LOC109713742, LOC109714546, LOC109716452, LOC109720213, LOC109721304, LOC109722119, LOC109725535, LOC109725702